Pathway: Atrazine degradation - Pseudomonas tremae
KEGG pathway ptre00791
Organism: Pseudomonas tremae (Prokaryotes > Bacteria > other Gammaproteobacteria > Pseudomonas)
Projected from a reference pathway through KEGG orthologs, so not all of it need apply to this organism.
Only part of this genome's gene assignments is listed here.
Class: Metabolism > Xenobiotics biodegradation and metabolism

Reactions:
* Urea => CO2. Urea + H2O <=> CO2 + 2 Ammonia (R00131, EC 3.5.1.5). Catalysed by urease subunit alpha: ureC (I9H09_21085); urease subunit beta: I9H09_21080; urease subunit gamma: ureA (I9H09_21065).
* Urea => Urea-1-carboxylate. ATP + Urea + HCO3- <=> ADP + Orthophosphate + Urea-1-carboxylate (R00774, EC 6.3.4.6). Catalysed by urea/guanidine carboxylase: uca (I9H09_18705).
* Urea-1-carboxylate => CO2. Urea-1-carboxylate + H2O <=> 2 CO2 + 2 Ammonia (R00005, EC 3.5.1.54). Catalysed by allophanate hydrolase: atzF (I9H09_05600), atzF (I9H09_18710).
* Urea => HCO3-. Urea + 2 H2O <=> HCO3- + 2 Ammonia (R13420, EC 3.5.1.5). Catalysed by urease subunit alpha: ureC; urease subunit beta: I9H09_21080; urease subunit gamma: ureA.
* ATP + Guanidine + HCO3- <=> ADP + Orthophosphate + Carboxyguanidine (R13626, EC 6.3.4.26). Catalysed by urea/guanidine carboxylase: uca.
